Organism: Rhodoferax ferrireducens T118 DSM 15236, genome GCF_000013605.1 (Betaproteobacteria); 18 of 23 orthologous groups of one pathway present.

- AroG1, 3-deoxy-D-arabino-heptulosonate 7-phosphate (DAHP) synthase (COG0722; EC 2.5.1.54): RFER_RS02400 (WP_011462807.1, 352 aa), RFER_RS17045 (WP_011465639.1, 379 aa)
  D-erythrose 4-phosphate + phosphoenolpyruvate + H2O = 7-phospho-2-dehydro-3-deoxy-D-arabino-heptonate + phosphate
- AroB, 3-dehydroquinate synthetase (COG0337; EC 4.2.3.4): RFER_RS06265 (WP_011463549.1, 356 aa), RFER_RS14795 (WP_011465203.1, 368 aa)
  7-phospho-2-dehydro-3-deoxy-D-arabino-heptonate = 3-dehydroquinate + phosphate
- AroD, 3-dehydroquinate dehydratase (COG0710; EC 4.2.1.10): RFER_RS12025 (WP_011464666.1, 264 aa), RFER_RS23400 (WP_279587697.1, 59 aa)
  3-dehydroquinate = 3-dehydroshikimate + H2O
- AroE, Shikimate 5-dehydrogenase (COG0169; EC 1.1.1.25): RFER_RS17280 (WP_049765689.1, 291 aa)
  shikimate + NADP(+) = 3-dehydroshikimate + NADPH + H(+)
- AroK, Shikimate kinase (COG0703; EC 2.7.1.71): RFER_RS01105 (WP_011462549.1, 324 aa), RFER_RS14790 (WP_011465202.1, 179 aa)
  shikimate + ATP = 3-phosphoshikimate + ADP + H(+)
- AroA, 5-enolpyruvylshikimate-3-phosphate synthase (COG0128; EC 2.5.1.19): RFER_RS07920 (WP_011463867.1, 669 aa)
  3-phosphoshikimate + phosphoenolpyruvate = 5-O-(1-carboxyvinyl)-3-phosphoshikimate + phosphate
- AroC, Chorismate synthase (COG0082; EC 4.2.3.5): RFER_RS16000 (WP_011465433.1, 364 aa)
  5-O-(1-carboxyvinyl)-3-phosphoshikimate = chorismate + phosphate
- PheA, Chorismate mutase (COG1605; EC 5.4.99.5): RFER_RS07930 (WP_011463869.1, 360 aa)
  chorismate = prephenate
- PheA2, Prephenate dehydratase (COG0077; EC 4.2.1.51): RFER_RS07930 (WP_011463869.1, 360 aa)
  prephenate + H(+) = 3-phenylpyruvate + CO2 + H2O
- TyrA, Prephenate dehydrogenase (COG0287; EC 1.3.1.12): RFER_RS07925 (WP_011463868.1, 290 aa)
  prephenate + NAD(+) = 3-(4-hydroxyphenyl)pyruvate + CO2 + NADH
- TrpE, Anthranilate/para-aminobenzoate synthases component I (COG0147): RFER_RS16775 (WP_011465586.1, 615 aa), RFER_RS18290 (WP_011465873.1, 503 aa)
- PabA, Anthranilate/para-aminobenzoate synthase component II (glutamine amidotransferase) (COG0512): RFER_RS18280 (WP_011465871.1, 208 aa)
- TrpD, Anthranilate phosphoribosyltransferase glycosyltransferase domain (COG0547; EC 2.4.2.18): RFER_RS14580 (WP_011465159.1, 304 aa), RFER_RS18265 (WP_011465869.1, 350 aa)
  N-(5-phospho-beta-D-ribosyl)anthranilate + diphosphate = 5-phospho-alpha-D-ribose 1-diphosphate + anthranilate
- TrpF, Phosphoribosylanthranilate isomerase (COG0135; EC 5.3.1.24): RFER_RS09060 (WP_011464086.1, 244 aa)
  N-(5-phospho-beta-D-ribosyl)anthranilate = 1-(2-carboxyphenylamino)-1-deoxy-D-ribulose 5-phosphate
- TrpC, Indole-3-glycerol phosphate synthase (COG0134; EC 4.1.1.48): RFER_RS18260 (WP_011465868.1, 264 aa)
  1-(2-carboxyphenylamino)-1-deoxy-D-ribulose 5-phosphate + H(+) = (1S,2R)-1-C-(indol-3-yl)glycerol 3-phosphate + CO2 + H2O
- TrpA, Tryptophan synthase alpha chain (COG0159; EC 4.2.1.20): RFER_RS09050 (WP_011464084.1, 273 aa)
  (1S,2R)-1-C-(indol-3-yl)glycerol 3-phosphate + L-serine = D-glyceraldehyde 3-phosphate + L-tryptophan + H2O
- TrpB, Tryptophan synthase beta chain (COG0133; EC 4.2.1.20): RFER_RS09055 (WP_011464085.1, 435 aa)
  (1S,2R)-1-C-(indol-3-yl)glycerol 3-phosphate + L-serine = D-glyceraldehyde 3-phosphate + L-tryptophan + H2O
- TrpB2, Predicted alternative tryptophan synthase beta-subunit (paralog of TrpB) (COG1350; EC 4.2.1.20): RFER_RS06670 (WP_011463630.1, 456 aa)
  (1S,2R)-1-C-(indol-3-yl)glycerol 3-phosphate + L-serine = D-glyceraldehyde 3-phosphate + L-tryptophan + H2O
Not found in this genome: AroGA (COG2876), AroG2 (COG3200), AroQ (COG0757), AroK2 (COG1685), AroH (COG4401)

Pathway or system: Aromatic amino acid biosynthesis.
